EMBL GEMs Hahella chejuensis KCTC 2396: Transport, Inner Membrane
Organism: Hahella chejuensis KCTC 2396
154 reactions and 85 genes.
The model file names no subsystems; reactions are grouped by the subsystem or pathway that their identifiers have in BiGG, VMH, KEGG or MetaCyc, so a group may be only a fragment of its pathway.

- ATP [cytosol] + H2O [cytosol] + 1,4-alpha-D-glucan [periplasm] → 1,4-alpha-D-glucan [cytosol] + ADP [cytosol] + H+ [cytosol] + Phosphate [cytosol]. 1,4-alpha-D-glucan transport via ABC system (periplasm), encoded by WP_011394427.1 and WP_011394428.1 and WP_011394429.1 and WP_011394465.1.
- 2-Acyl-sn-glycero-3-phosphoethanolamine (n-C12:0) [periplasm] → 2-Acyl-sn-glycero-3-phosphoethanolamine (n-C12:0) [cytosol]. 2-Acyl-sn-glycero-3-phosphoethanolamine (n-C12:0) transporter via facilitated diffusion (periplasm), no gene assigned.
- 2-Acyl-sn-glycero-3-phosphoethanolamine (n-C14:0) [periplasm] → 2-Acyl-sn-glycero-3-phosphoethanolamine (n-C14:0) [cytosol]. 2-Acyl-sn-glycero-3-phosphoethanolamine (n-C14:0) transporter via facilitated diffusion (periplasm), no gene assigned.
- 2-Acyl-sn-glycero-3-phosphoethanolamine (n-C14:1) [periplasm] → 2-Acyl-sn-glycero-3-phosphoethanolamine (n-C14:1) [cytosol]. 2-Acyl-sn-glycero-3-phosphoethanolamine (n-C14:1) transporter via facilitated diffusion (periplasm), no gene assigned.
- 2-Acyl-sn-glycero-3-phosphoethanolamine (n-C16:0) [periplasm] → 2-Acyl-sn-glycero-3-phosphoethanolamine (n-C16:0) [cytosol]. 2-Acyl-sn-glycero-3-phosphoethanolamine (n-C16:0) transporter via facilitated diffusion (periplasm), no gene assigned.
- 2-Acyl-sn-glycero-3-phosphoethanolamine (n-C16:1) [periplasm] → 2-Acyl-sn-glycero-3-phosphoethanolamine (n-C16:1) [cytosol]. 2-Acyl-sn-glycero-3-phosphoethanolamine (n-C16:1) transporter via facilitated diffusion (periplasm), no gene assigned.
- 2-Acyl-sn-glycero-3-phosphoethanolamine (n-C18:0) [periplasm] → 2-Acyl-sn-glycero-3-phosphoethanolamine (n-C18:0) [cytosol]. 2-Acyl-sn-glycero-3-phosphoethanolamine (n-C18:0) transporter via facilitated diffusion (periplasm), no gene assigned.
- 2-Acyl-sn-glycero-3-phosphoethanolamine (n-C18:1) [periplasm] → 2-Acyl-sn-glycero-3-phosphoethanolamine (n-C18:1) [cytosol]. 2-Acyl-sn-glycero-3-phosphoethanolamine (n-C18:1) transporter via facilitated diffusion (periplasm), no gene assigned.
- 2-Acyl-sn-glycero-3-phosphoglycerol (n-C12:0) [periplasm] → 2-Acyl-sn-glycero-3-phosphoglycerol (n-C12:0) [cytosol]. 2-Acyl-sn-glycero-3-phosphoglycerol (n-C12:0) transporter via facilitated diffusion (periplasm), no gene assigned.
- 2-Acyl-sn-glycero-3-phosphoglycerol (n-C14:0) [periplasm] → 2-Acyl-sn-glycero-3-phosphoglycerol (n-C14:0) [cytosol]. 2-Acyl-sn-glycero-3-phosphoglycerol (n-C14:0) transporter via facilitated diffusion (periplasm), no gene assigned.
- 2-Acyl-sn-glycero-3-phosphoglycerol (n-C14:1) [periplasm] → 2-Acyl-sn-glycero-3-phosphoglycerol (n-C14:1) [cytosol]. 2-Acyl-sn-glycero-3-phosphoglycerol (n-C14:1) transporter via facilitated diffusion (periplasm), no gene assigned.
- 2-Acyl-sn-glycero-3-phosphoglycerol (n-C16:0) [periplasm] → 2-Acyl-sn-glycero-3-phosphoglycerol (n-C16:0) [cytosol]. 2-Acyl-sn-glycero-3-phosphoglycerol (n-C16:0) transporter via facilitated diffusion (periplasm), no gene assigned.
- 2-Acyl-sn-glycero-3-phosphoglycerol (n-C16:1) [periplasm] → 2-Acyl-sn-glycero-3-phosphoglycerol (n-C16:1) [cytosol]. 2-Acyl-sn-glycero-3-phosphoglycerol (n-C16:1) transporter via facilitated diffusion (periplasm), no gene assigned.
- 2-Acyl-sn-glycero-3-phosphoglycerol (n-C18:0) [periplasm] → 2-Acyl-sn-glycero-3-phosphoglycerol (n-C18:0) [cytosol]. 2-Acyl-sn-glycero-3-phosphoglycerol (n-C18:0) transporter via facilitated diffusion (periplasm), no gene assigned.
- 2-Acyl-sn-glycero-3-phosphoglycerol (n-C18:1) [periplasm] → 2-Acyl-sn-glycero-3-phosphoglycerol (n-C18:1) [cytosol]. 2-Acyl-sn-glycero-3-phosphoglycerol (n-C18:1) transporter via facilitated diffusion (periplasm), no gene assigned.
- H+ [periplasm] + 3,4-Dihydroxybenzoate [periplasm] ⇌ H+ [cytosol] + 3,4-Dihydroxybenzoate [cytosol]. 3,4DHBZ1t LPAREN pp RPAREN, no gene assigned.
- H+ [periplasm] + 3-Methylbutanoic acid [periplasm] → H+ [cytosol] + 3-Methylbutanoic acid [cytosol]. H+/Isovalerate symport (periplasm), encoded by WP_011398818.1.
- Sodium [periplasm] + 3-Methylbutanoic acid [periplasm] → Sodium [cytosol] + 3-Methylbutanoic acid [cytosol]. Na+/Isovalerate symport (periplasm), encoded by WP_011398818.1.
- H+ [periplasm] + 4-Hydroxybenzaldehyde [periplasm] → H+ [cytosol] + 4-Hydroxybenzaldehyde [cytosol]. 4-hydroxybenzoaldehyde transport in via proton symport  (periplasm), no gene assigned.
- H+ [periplasm] + 4-Hydroxyphenylacetate [periplasm] → H+ [cytosol] + 4-Hydroxyphenylacetate [cytosol]. 4 hydroxyphenylacetate transport in via proton symport periplasm, encoded by WP_011400643.1.
- Acetate [periplasm] + H+ [periplasm] ⇌ Acetate [cytosol] + H+ [cytosol]. Acetate reversible transport via proton symport (periplasm), encoded by WP_011398818.1.
- Acetate [periplasm] + Sodium [periplasm] ⇌ Acetate [cytosol] + Sodium [cytosol]. Na+/Acetate symport (periplasm), encoded by WP_011398818.1.
- Adenosine [periplasm] + H+ [periplasm] ⇌ Adenosine [cytosol] + H+ [cytosol]. Adenosine transport in via proton symport (periplasm), no gene assigned.
- ATP [cytosol] + H2O [cytosol] + L-Alanine [periplasm] → ADP [cytosol] + L-Alanine [cytosol] + H+ [cytosol] + Phosphate [cytosol]. L-alanine transport via ABC system (periplasm), encoded by (WP_011394272.1 and WP_011395193.1 and WP_011395194.1 and WP_011395195.1 and WP_011395196.1) or (WP_011395193.1 and WP_011395194.1 and WP_011395195.1 and WP_011395196.1 and WP_011395197.1).
- ATP [cytosol] + H2O [cytosol] + D-Alanyl-D-alanine [periplasm] → ADP [cytosol] + D-Alanyl-D-alanine [cytosol] + H+ [cytosol] + Phosphate [cytosol]. D-alanyl-D-alanine (DalaDala) transport via ABC system (periplasm), encoded by (WP_011394012.1 and WP_011394013.1 and WP_011395741.1 and WP_011395742.1 and WP_011395743.1) or (WP_011394013.1 and WP_011395741.1 and WP_011395742.1 and WP_011395743.1 and WP_011395744.1).
- L-Alanine [periplasm] + Sodium [periplasm] → L-Alanine [cytosol] + Sodium [cytosol]. L-alanine transport in via sodium symport (periplasm), encoded by WP_011397776.1.
- Arsenite [cytosol] + Sodium [periplasm] → Sodium [cytosol] + Arsenite [periplasm]. Arsenite transporter via sodium antiport (periplasm), encoded by WP_011394494.1.
- ATP [cytosol] + H2O [cytosol] + L-Aspartate [periplasm] → ADP [cytosol] + L-Aspartate [cytosol] + H+ [cytosol] + Phosphate [cytosol]. L-aspartate transport via ABC system (periplasm) (EC 3.6.3.21), encoded by WP_011399517.1 and WP_011399518.1 and WP_011399519.1 and WP_011399520.1.
- H+ [periplasm] + Butanol [periplasm] ⇌ H+ [cytosol] + Butanol [cytosol]. Butanol transport via proton symport (periplasm), no gene assigned.
- Butyrate (n-C4:0) [periplasm] + H+ [periplasm] ⇌ Butyrate (n-C4:0) [cytosol] + H+ [cytosol]. Butyrate transport via proton symport, reversible (periplasm), encoded by WP_011398818.1.
- Butyrate (n-C4:0) [periplasm] + Sodium [periplasm] → Butyrate (n-C4:0) [cytosol] + Sodium [cytosol]. Butyrate transport via sodium symport (periplasm), encoded by WP_011398818.1.
- H+ [periplasm] + Benzoate [periplasm] → H+ [cytosol] + Benzoate [cytosol]. Benzoate transport in via proton symport (periplasm), encoded by WP_041598857.1.
- ATP [cytosol] + H2O [cytosol] + Calcium [periplasm] → ADP [cytosol] + Calcium [cytosol] + H+ [cytosol] + Phosphate [cytosol]. Calcium transport via ABC system (periplasm) (EC 3.6.3.8), encoded by WP_011400525.1.
- ATP [cytosol] + H2O [cytosol] + Cys-Gly [periplasm] → ADP [cytosol] + Cys-Gly [cytosol] + H+ [cytosol] + Phosphate [cytosol]. L-Cysteinylglycine (Cys-Gly) transport via ABC system (periplasm), encoded by (WP_011394012.1 and WP_011394013.1 and WP_011395741.1 and WP_011395742.1 and WP_011395743.1) or (WP_011394013.1 and WP_011395741.1 and WP_011395742.1 and WP_011395743.1 and WP_011395744.1).
- ATP [cytosol] + H2O [cytosol] + Choline [periplasm] → ADP [cytosol] + Choline [cytosol] + H+ [cytosol] + Phosphate [cytosol]. Choline transport via ABC system (periplasm), encoded by WP_011394155.1 and WP_011394156.1 and WP_011394157.1 and WP_011394158.1.
- Choline [periplasm] + H+ [periplasm] → Choline [cytosol] + H+ [cytosol]. Choline transport via proton symport (periplasm), encoded by WP_011399996.1.
- CO2 [periplasm] ⇌ CO2 [cytosol]. CO2 transporter via diffusion (periplasm), spontaneous (no gene).
- ATP [cytosol] + H2O [cytosol] + L-Carnitine [periplasm] → ADP [cytosol] + L-Carnitine [cytosol] + H+ [cytosol] + Phosphate [cytosol]. L-carnitine transport via ABC system (periplasm), encoded by WP_011395298.1 and WP_011395299.1 and WP_011395300.1.
- L-Carnitine [periplasm] + H+ [periplasm] ⇌ L-Carnitine [cytosol] + H+ [cytosol]. L-carnitine outward transport (H+ antiport), no gene assigned.
- ATP [cytosol] + H2O [cytosol] + D-Carnitine [periplasm] → ADP [cytosol] + D-Carnitine [cytosol] + H+ [cytosol] + Phosphate [cytosol]. D-carnitine transport via ABC system (periplasm), encoded by WP_011395298.1 and WP_011395299.1 and WP_011395300.1.
- D-Carnitine [periplasm] + H+ [periplasm] ⇌ D-Carnitine [cytosol] + H+ [cytosol]. D-carnitine outward transport (H+ antiport), no gene assigned.
- ATP [cytosol] + H2O [cytosol] + Crotonobetaine [periplasm] → ADP [cytosol] + Crotonobetaine [cytosol] + H+ [cytosol] + Phosphate [cytosol]. Crotonobetaine transport via ABC system (periplasm), encoded by WP_011395298.1 and WP_011395299.1 and WP_011395300.1.
- Crotonobetaine [periplasm] + H+ [periplasm] ⇌ Crotonobetaine [cytosol] + H+ [cytosol]. Cronobetaine outward transport (H+ antiport), no gene assigned.
- Cytidine [periplasm] + H+ [periplasm] ⇌ Cytidine [cytosol] + H+ [cytosol]. Cytidine transport in via proton symport (periplasm), no gene assigned.
- D-Alanine [periplasm] + H+ [periplasm] → D-Alanine [cytosol] + H+ [cytosol]. D-alanine transport in via proton symport (periplasm), no gene assigned.
- Deoxyinosine [periplasm] + H+ [periplasm] → Deoxyinosine [cytosol] + H+ [cytosol]. Deoxyinosine transport in via proton symport (periplasm), no gene assigned.
- Ethanolamine [periplasm] + H+ [periplasm] → Ethanolamine [cytosol] + H+ [cytosol]. Ethanolamine transport in via proton symport, no gene assigned.
- Ethanol [periplasm] ⇌ Ethanol [cytosol]. Ethanol reversible transport via diffusion (periplasm), spontaneous (no gene).
- ATP [cytosol] + CoA [cytosol] + H+ [periplasm] + Isobutyrate [periplasm] → AMP [cytosol] + H+ [cytosol] + Diphosphate [cytosol] + Isobutyryl-CoA [cytosol]. Fatty-acid--CoA ligase (isobutanoate transport via vectoral Co-A coupling), no gene assigned.
- Enterochelin [cytosol] + H+ [periplasm] → H+ [cytosol] + Enterochelin [periplasm]. Enterochelin transport (secretion), encoded by WP_011397590.1.
- Formate [cytosol] → Formate [periplasm]. Formate transport via diffusion (cytoplasm to periplasm), no gene assigned.
- ATP [cytosol] + H2O [cytosol] + D-Galactose [periplasm] → ADP [cytosol] + D-Galactose [cytosol] + H+ [cytosol] + Phosphate [cytosol]. D-galactose transport via ABC system (periplasm) (EC 3.6.3.17), encoded by WP_011395118.1 and WP_011395119.1 and WP_041598434.1.
- D-Galacturonate [periplasm] + H+ [periplasm] ⇌ D-Galacturonate [cytosol] + H+ [cytosol]. D-galacturonate transport via proton symport, reversible (periplasm), no gene assigned.
- ATP [cytosol] + H2O [cytosol] + D-Glucose [periplasm] → ADP [cytosol] + D-Glucose [cytosol] + H+ [cytosol] + Phosphate [cytosol]. D-glucose transport via ABC system (periplasm) (EC 3.6.3.17), encoded by (WP_011395118.1 and WP_011395119.1 and WP_041598434.1) or (WP_011399786.1 and WP_011399787.1 and WP_011399788.1 and WP_011399789.1).
- D-Gluconate [periplasm] + H+ [periplasm] ⇌ D-Gluconate [cytosol] + H+ [cytosol]. D-gluconate transport via proton symport, reversible (periplasm), no gene assigned.
- D-Glucuronate [periplasm] + H+ [periplasm] ⇌ D-Glucuronate [cytosol] + H+ [cytosol]. D-glucuronate transport via proton symport, reversible (periplasm), no gene assigned.
- ATP [cytosol] + H2O [cytosol] + L-Glutamine [periplasm] → ADP [cytosol] + L-Glutamine [cytosol] + H+ [cytosol] + Phosphate [cytosol]. L-glutamine transport via ABC system (periplasm) (EC 3.6.3.21), encoded by (WP_011394855.1 and WP_011394857.1) or (WP_011394228.1 and WP_011394855.1 and WP_011396440.1) or (WP_011394855.1 and WP_011394857.1 and WP_011397842.1) or (WP_011394855.1 and WP_011394857.1 and WP_011400604.1).
- ATP [cytosol] + H2O [cytosol] + L-Glutamate [periplasm] → ADP [cytosol] + L-Glutamate [cytosol] + H+ [cytosol] + Phosphate [cytosol]. L-glutamate transport via ABC system (periplasm) (EC 3.6.3.21), encoded by WP_011399517.1 and WP_011399518.1 and WP_011399519.1 and WP_011399520.1.
- ATP [cytosol] + H2O [cytosol] + Glycine betaine [periplasm] → ADP [cytosol] + Glycine betaine [cytosol] + H+ [cytosol] + Phosphate [cytosol]. Glycine betaine transport via ABC system (periplasm), encoded by (WP_011394155.1 and WP_011394156.1) or (WP_011394820.1 and WP_011394821.1 and WP_011394822.1) or (WP_011394155.1 and WP_011394156.1 and WP_011394157.1 and WP_011394158.1).
- ATP [cytosol] + H2O [cytosol] + Glycerol 3-phosphate [periplasm] → ADP [cytosol] + Glycerol 3-phosphate [cytosol] + H+ [cytosol] + Phosphate [cytosol]. Sn-Glycerol 3-phosphate transport via ABC system (periplasm) (EC 3.6.3.20), no gene assigned.
- Phosphate [cytosol] + Glycerol 3-phosphate [periplasm] → Glycerol 3-phosphate [cytosol] + Phosphate [periplasm]. Glycerol-3-phosphate : phosphate antiporter (periplasm), no gene assigned.
- Glycerol [cytosol] ⇌ Glycerol [periplasm]. Glycerol transport via channel (periplasm), spontaneous (no gene).
- Glycine [periplasm] + Sodium [periplasm] → Glycine [cytosol] + Sodium [cytosol]. Glycine transport in via sodium symport (periplasm), encoded by WP_011397776.1.
- Guanosine [periplasm] + H+ [periplasm] → Guanosine [cytosol] + H+ [cytosol]. Guanosine transport in via proton symport (periplasm), no gene assigned.
- ATP [cytosol] + Reduced glutathione [cytosol] + H2O [cytosol] → ADP [cytosol] + H+ [cytosol] + Phosphate [cytosol] + Reduced glutathione [periplasm]. Glutathione export via ABC system (cytoplasm to periplasm), encoded by WP_011395946.1.
- Guanine [periplasm] ⇌ Guanine [cytosol]. Guanine transport via diffusion (periplasm), no gene assigned.
- H2O [periplasm] ⇌ H2O [cytosol]. H2O transport via diffusion (periplasm), spontaneous (no gene).
- Hydrogen sulfide [cytosol] → Hydrogen sulfide [periplasm]. H2s transport (periplasm), spontaneous (no gene).
- H2 [periplasm] ⇌ H2 [cytosol]. Hydrogen transport diffusion (periplasm), spontaneous (no gene).
- H+ [periplasm] + Hexanoate (n-C6:0) [periplasm] ⇌ H+ [cytosol] + Hexanoate (n-C6:0) [cytosol]. Hexanoate transport via proton symport, reversible (periplasm), no gene assigned.
- ATP [cytosol] + H2O [cytosol] + L-Histidine [periplasm] → ADP [cytosol] + H+ [cytosol] + L-Histidine [cytosol] + Phosphate [cytosol]. L-histidine transport via ABC system (periplasm) (EC 3.6.3.21), encoded by (WP_011394855.1 and WP_011394857.1) or (WP_011399517.1 and WP_011399518.1 and WP_011399519.1 and WP_011399520.1).
- Hypoxanthine [periplasm] ⇌ Hypoxanthine [cytosol]. Hypoxanthine transport (periplasm), no gene assigned.
- ATP [cytosol] + H2O [cytosol] + L-Isoleucine [periplasm] → ADP [cytosol] + H+ [cytosol] + L-Isoleucine [cytosol] + Phosphate [cytosol]. L-isoleucine transport via ABC system (periplasm), encoded by (WP_011399517.1 and WP_011399518.1 and WP_011399519.1 and WP_011399520.1) or (WP_011394272.1 and WP_011395193.1 and WP_011395194.1 and WP_011395195.1 and WP_011395196.1) or (WP_011395193.1 and WP_011395194.1 and WP_011395195.1 and WP_011395196.1 and WP_011395197.1).
- H+ [periplasm] + Inosine [periplasm] ⇌ H+ [cytosol] + Inosine [cytosol]. Inosine transport in via proton symport (periplasm), no gene assigned.
- ATP [cytosol] + H2O [cytosol] + KDO(2)-lipid IV(A) [cytosol] → ADP [cytosol] + H+ [cytosol] + Phosphate [cytosol] + KDO(2)-lipid IV(A) [periplasm]. KDO(2)-lipid IV A transport via ABC system (periplasm), encoded by WP_011394140.1 or WP_011398177.1.
- L-alanine-L-glutamate [periplasm] + H+ [periplasm] → L-alanine-L-glutamate [cytosol] + H+ [cytosol]. L-alanyl-L-glutamate transport in via proton symport (periplasm), no gene assigned.
- Lactose [cytosol] + H+ [periplasm] → H+ [cytosol] + Lactose [periplasm]. Lactose transport via proton aniport (periplasm), encoded by WP_011400420.1.
- ATP [cytosol] + H2O [cytosol] + L-Leucine [periplasm] → ADP [cytosol] + H+ [cytosol] + L-Leucine [cytosol] + Phosphate [cytosol]. L-leucine transport via ABC system (periplasm), encoded by (WP_011399517.1 and WP_011399518.1 and WP_011399519.1 and WP_011399520.1) or (WP_011394272.1 and WP_011395193.1 and WP_011395194.1 and WP_011395195.1 and WP_011395196.1) or (WP_011395193.1 and WP_011395194.1 and WP_011395195.1 and WP_011395196.1 and WP_011395197.1).
- ATP [cytosol] + H2O [cytosol] + Maltose [periplasm] → ADP [cytosol] + H+ [cytosol] + Maltose [cytosol] + Phosphate [cytosol]. Maltose transport via ABC system (periplasm) (EC 3.6.3.19), encoded by WP_011394427.1 and WP_011394428.1 and WP_011394429.1 and WP_011394465.1.
- ATP [cytosol] + H2O [cytosol] + Maltohexaose [periplasm] → ADP [cytosol] + H+ [cytosol] + Maltohexaose [cytosol] + Phosphate [cytosol]. Maltohexaose transport via ABC system (periplasm), encoded by WP_011394427.1 and WP_011394428.1 and WP_011394429.1 and WP_011394465.1.
- ATP [cytosol] + H2O [cytosol] + Maltopentaose [periplasm] → ADP [cytosol] + H+ [cytosol] + Maltopentaose [cytosol] + Phosphate [cytosol]. Maltopentaose transport via ABC system (periplasm), encoded by WP_011394427.1 and WP_011394428.1 and WP_011394429.1 and WP_011394465.1.
- ATP [cytosol] + H2O [cytosol] + Maltotriose [periplasm] → ADP [cytosol] + H+ [cytosol] + Maltotriose [cytosol] + Phosphate [cytosol]. Maltotriose transport via ABC system (periplasm) (EC 3.6.3), encoded by WP_011394427.1 and WP_011394428.1 and WP_011394429.1 and WP_011394465.1.
- ATP [cytosol] + H2O [cytosol] + Maltotetraose [periplasm] → ADP [cytosol] + H+ [cytosol] + Maltotetraose [cytosol] + Phosphate [cytosol]. Maltotetraose transport via ABC system (periplasm) (EC 3.6.3), encoded by WP_011394427.1 and WP_011394428.1 and WP_011394429.1 and WP_011394465.1.
- Methanol [periplasm] ⇌ Methanol [cytosol]. Methanol reversible transport via diffusion (periplasm), spontaneous (no gene).
- ATP [cytosol] + H2O [cytosol] + L-Methionine [periplasm] → ADP [cytosol] + H+ [cytosol] + L-Methionine [cytosol] + Phosphate [cytosol]. L-methionine transport via ABC system (periplasm), encoded by WP_011399517.1 and WP_011399518.1 and WP_011399519.1 and WP_011399520.1.
- Potassium [cytosol] + Ammonium [periplasm] → Ammonium [cytosol] + Potassium [periplasm]. Ammonium transport out via K+ antiport (periplasm), encoded by WP_011396533.1.
- H+ [periplasm] + Nitrate [periplasm] → H+ [cytosol] + Nitrate [cytosol]. Nitrate transport in via proton symport (periplasm), encoded by WP_011397783.1.
- ATP [cytosol] + H2O [cytosol] + 1,2-didodecanoyl-sn-glycerol 3-phosphate [cytosol] → ADP [cytosol] + H+ [cytosol] + Phosphate [cytosol] + 1,2-didodecanoyl-sn-glycerol 3-phosphate [periplasm]. Phosphatidate transport via ABC system (n-C12:0, periplasm), encoded by WP_011394140.1 or WP_011398177.1.
- ATP [cytosol] + H2O [cytosol] + 1,2-ditetradecanoyl-sn-glycerol 3-phosphate [cytosol] → ADP [cytosol] + H+ [cytosol] + Phosphate [cytosol] + 1,2-ditetradecanoyl-sn-glycerol 3-phosphate [periplasm]. Phosphatidate transport via ABC system (n-C14:0, periplasm), encoded by WP_011394140.1 or WP_011398177.1.
- ATP [cytosol] + H2O [cytosol] + 1,2-ditetradec-7-enoyl-sn-glycerol 3-phosphate [cytosol] → ADP [cytosol] + H+ [cytosol] + Phosphate [cytosol] + 1,2-ditetradec-7-enoyl-sn-glycerol 3-phosphate [periplasm]. Phosphatidate transport via ABC system (n-C14:1, periplasm), encoded by WP_011394140.1 or WP_011398177.1.
- ATP [cytosol] + H2O [cytosol] + 1,2-dihexadecanoyl-sn-glycerol 3-phosphate [cytosol] → ADP [cytosol] + H+ [cytosol] + Phosphate [cytosol] + 1,2-dihexadecanoyl-sn-glycerol 3-phosphate [periplasm]. Phosphatidate transport via ABC system (n-C16:0, periplasm), encoded by WP_011394140.1 or WP_011398177.1.
- ATP [cytosol] + H2O [cytosol] + 1,2-dihexadec-9-enoyl-sn-glycerol 3-phosphate [cytosol] → ADP [cytosol] + H+ [cytosol] + Phosphate [cytosol] + 1,2-dihexadec-9-enoyl-sn-glycerol 3-phosphate [periplasm]. Phosphatidate transport via ABC system (n-C16:1, periplasm), encoded by WP_011394140.1 or WP_011398177.1.
- ATP [cytosol] + H2O [cytosol] + 1,2-dioctadecanoyl-sn-glycerol 3-phosphate [cytosol] → ADP [cytosol] + H+ [cytosol] + Phosphate [cytosol] + 1,2-dioctadecanoyl-sn-glycerol 3-phosphate [periplasm]. Phosphatidate transport via ABC system (n-C18:0, periplasm), encoded by WP_011394140.1 or WP_011398177.1.
- ATP [cytosol] + H2O [cytosol] + 1,2-dioctadec-11-enoyl-sn-glycerol 3-phosphate [cytosol] → ADP [cytosol] + H+ [cytosol] + Phosphate [cytosol] + 1,2-dioctadec-11-enoyl-sn-glycerol 3-phosphate [periplasm]. Phosphatidate transport via ABC system (n-C18:1, periplasm), encoded by WP_011394140.1 or WP_011398177.1.
- Sodium [periplasm] + Phenylacetic acid [periplasm] ⇌ Sodium [cytosol] + Phenylacetic acid [cytosol]. Phenylacetic acid transport via sodium symport MSF, no gene assigned.
- ATP [cytosol] + H2O [cytosol] + Phosphatidylethanolamine (didodecanoyl, n-C12:0) [cytosol] → ADP [cytosol] + H+ [cytosol] + Phosphate [cytosol] + Phosphatidylethanolamine (didodecanoyl, n-C12:0) [periplasm]. Phosphatidylethanolamine transport via ABC system (n-C12:0, periplasm), encoded by WP_011394140.1 or WP_011396558.1 or WP_011398177.1.
- ATP [cytosol] + H2O [cytosol] + Phosphatidylethanolamine (ditetradecanoyl, n-C14:0) [cytosol] → ADP [cytosol] + H+ [cytosol] + Phosphate [cytosol] + Phosphatidylethanolamine (ditetradecanoyl, n-C14:0) [periplasm]. Phosphatidylethanolamine transport via ABC system (n-C14:0, periplasm), encoded by WP_011394140.1 or WP_011398177.1.
- ATP [cytosol] + H2O [cytosol] + Phosphatidylethanolamine (ditetradec-7-enoyl, n-C14:1) [cytosol] → ADP [cytosol] + H+ [cytosol] + Phosphate [cytosol] + Phosphatidylethanolamine (ditetradec-7-enoyl, n-C14:1) [periplasm]. Phosphatidylethanolamine transport via ABC system (n-C14:1, periplasm), encoded by WP_011394140.1 or WP_011398177.1.
- ATP [cytosol] + H2O [cytosol] + Phosphatidylethanolamine (dihexadecanoyl, n-C16:0) [cytosol] → ADP [cytosol] + H+ [cytosol] + Phosphate [cytosol] + Phosphatidylethanolamine (dihexadecanoyl, n-C16:0) [periplasm]. Phosphatidylethanolamine transport via ABC system (n-C16:0, periplasm), encoded by WP_011394140.1 or WP_011396558.1 or WP_011398177.1.
- ATP [cytosol] + H2O [cytosol] + Phosphatidylethanolamine (dihexadec-9enoyl, n-C16:1) [cytosol] → ADP [cytosol] + H+ [cytosol] + Phosphate [cytosol] + Phosphatidylethanolamine (dihexadec-9enoyl, n-C16:1) [periplasm]. Phosphatidylethanolamine transport via ABC system (n-C16:1, periplasm), encoded by WP_011394140.1 or WP_011396558.1 or WP_011398177.1.
- ATP [cytosol] + H2O [cytosol] + Phosphatidylethanolamine (dioctadecanoyl, n-C18:0) [cytosol] → ADP [cytosol] + H+ [cytosol] + Phosphate [cytosol] + Phosphatidylethanolamine (dioctadecanoyl, n-C18:0) [periplasm]. Phosphatidylethanolamine transport via ABC system (n-C18:0, periplasm), encoded by WP_011394140.1 or WP_011396558.1 or WP_011398177.1.
- ATP [cytosol] + H2O [cytosol] + Phosphatidylethanolamine (dioctadec-11-enoyl, n-C18:1) [cytosol] → ADP [cytosol] + H+ [cytosol] + Phosphate [cytosol] + Phosphatidylethanolamine (dioctadec-11-enoyl, n-C18:1) [periplasm]. Phosphatidylethanolamine transport via ABC system (n-C18:1, periplasm), encoded by WP_011394140.1 or WP_011396558.1 or WP_011398177.1.
- ATP [cytosol] + H2O [cytosol] + Phosphatidylglycerol (didodecanoyl, n-C12:0) [cytosol] → ADP [cytosol] + H+ [cytosol] + Phosphate [cytosol] + Phosphatidylglycerol (didodecanoyl, n-C12:0) [periplasm]. Phosphatidylglycerol transport via ABC system (n-C12:0, periplasm), encoded by WP_011394140.1 or WP_011398177.1.
- ATP [cytosol] + H2O [cytosol] + Phosphatidylglycerol (ditetradecanoyl, n-C14:0) [cytosol] → ADP [cytosol] + H+ [cytosol] + Phosphate [cytosol] + Phosphatidylglycerol (ditetradecanoyl, n-C14:0) [periplasm]. Phosphatidylglycerol transport via ABC system (n-C14:0, periplasm), encoded by WP_011394140.1 or WP_011398177.1.
- ATP [cytosol] + H2O [cytosol] + Phosphatidylglycerol (ditetradec-7-enoyl, n-C14:1) [cytosol] → ADP [cytosol] + H+ [cytosol] + Phosphate [cytosol] + Phosphatidylglycerol (ditetradec-7-enoyl, n-C14:1) [periplasm]. Phosphatidylglycerol transport via ABC system (n-C14:1, periplasm), encoded by WP_011394140.1 or WP_011398177.1.
- ATP [cytosol] + H2O [cytosol] + Phosphatidylglycerol (dihexadecanoyl, n-C16:0) [cytosol] → ADP [cytosol] + H+ [cytosol] + Phosphate [cytosol] + Phosphatidylglycerol (dihexadecanoyl, n-C16:0) [periplasm]. Phosphatidylglycerol transport via ABC system (n-C16:0, periplasm), encoded by WP_011394140.1 or WP_011398177.1.
- ATP [cytosol] + H2O [cytosol] + Phosphatidylglycerol (dihexadec-9-enoyl, n-C16:1) [cytosol] → ADP [cytosol] + H+ [cytosol] + Phosphate [cytosol] + Phosphatidylglycerol (dihexadec-9-enoyl, n-C16:1) [periplasm]. Phosphatidylglycerol transport via ABC system (n-C16:1, periplasm), encoded by WP_011394140.1 or WP_011398177.1.
- ATP [cytosol] + H2O [cytosol] + Phosphatidylglycerol (dioctadecanoyl, n-C18:0) [cytosol] → ADP [cytosol] + H+ [cytosol] + Phosphate [cytosol] + Phosphatidylglycerol (dioctadecanoyl, n-C18:0) [periplasm]. Phosphatidylglycerol transport via ABC system (n-C18:0, periplasm), encoded by WP_011394140.1 or WP_011398177.1.
- ATP [cytosol] + H2O [cytosol] + Phosphatidylglycerol (dioctadec-11-enoyl, n-C18:1) [cytosol] → ADP [cytosol] + H+ [cytosol] + Phosphate [cytosol] + Phosphatidylglycerol (dioctadec-11-enoyl, n-C18:1) [periplasm]. Phosphatidylglycerol transport via ABC system (n-C18:1, periplasm), encoded by WP_011394140.1 or WP_011398177.1.
- ATP [cytosol] + H2O [cytosol] + Phosphatidylglycerophosphate (didodecanoyl, n-C12:0) [cytosol] → ADP [cytosol] + H+ [cytosol] + Phosphate [cytosol] + Phosphatidylglycerophosphate (didodecanoyl, n-C12:0) [periplasm]. Phosphatidylglycerophosphate transport via ABC system (n-C12:0, periplasm), encoded by WP_011394140.1 or WP_011396558.1 or WP_011398177.1.
- ATP [cytosol] + H2O [cytosol] + Phosphatidylglycerophosphate (ditetradecanoyl, n-C14:0) [cytosol] → ADP [cytosol] + H+ [cytosol] + Phosphate [cytosol] + Phosphatidylglycerophosphate (ditetradecanoyl, n-C14:0) [periplasm]. Phosphatidylglycerophosphate transport via ABC system (n-C14:0, periplasm), encoded by WP_011394140.1 or WP_011398177.1.
- ATP [cytosol] + H2O [cytosol] + Phosphatidylglycerophosphate (ditetradec-7-enoyl, n-C14:1) [cytosol] → ADP [cytosol] + H+ [cytosol] + Phosphate [cytosol] + Phosphatidylglycerophosphate (ditetradec-7-enoyl, n-C14:1) [periplasm]. Phosphatidylglycerophosphate transport via ABC system (n-C14:1, periplasm), encoded by WP_011394140.1 or WP_011398177.1.
- ATP [cytosol] + H2O [cytosol] + Phosphatidylglycerophosphate (dihexadecanoyl, n-C16:0) [cytosol] → ADP [cytosol] + H+ [cytosol] + Phosphate [cytosol] + Phosphatidylglycerophosphate (dihexadecanoyl, n-C16:0) [periplasm]. Phosphatidylglycerophosphate transport via ABC system (n-C16:0, periplasm), encoded by WP_011394140.1 or WP_011396558.1 or WP_011398177.1.
- ATP [cytosol] + H2O [cytosol] + Phosphatidylglycerophosphate (dihexadec-9-enoyl, n-C16:1) [cytosol] → ADP [cytosol] + H+ [cytosol] + Phosphate [cytosol] + Phosphatidylglycerophosphate (dihexadec-9-enoyl, n-C16:1) [periplasm]. Phosphatidylglycerophosphate transport via ABC system (n-C16:1, periplasm), encoded by WP_011394140.1 or WP_011396558.1 or WP_011398177.1.
- ATP [cytosol] + H2O [cytosol] + Phosphatidylglycerophosphate (dioctadecanoyl, n-C18:0) [cytosol] → ADP [cytosol] + H+ [cytosol] + Phosphate [cytosol] + Phosphatidylglycerophosphate (dioctadecanoyl, n-C18:0) [periplasm]. Phosphatidylglycerophosphate transport via ABC system (n-C18:0, periplasm), encoded by WP_011394140.1 or WP_011396558.1 or WP_011398177.1.
- ATP [cytosol] + H2O [cytosol] + Phosphatidylglycerophosphate (dioctadec-11-enoyl, n-C18:1) [cytosol] → ADP [cytosol] + H+ [cytosol] + Phosphate [cytosol] + Phosphatidylglycerophosphate (dioctadec-11-enoyl, n-C18:1) [periplasm]. Phosphatidylglycerophosphate transport via ABC system (n-C18:1, periplasm), encoded by WP_011394140.1 or WP_011396558.1 or WP_011398177.1.
- H+ [periplasm] + Propionate (n-C3:0) [periplasm] → H+ [cytosol] + Propionate (n-C3:0) [cytosol]. H+/Propionate symporter (periplasm), encoded by WP_011398818.1.
- Sodium [periplasm] + Propionate (n-C3:0) [periplasm] → Sodium [cytosol] + Propionate (n-C3:0) [cytosol]. Na+/Propionate symporter (periplasm), encoded by WP_011395734.1 or WP_011398818.1.
- ATP [cytosol] + H2O [cytosol] + L-Proline [periplasm] → ADP [cytosol] + H+ [cytosol] + Phosphate [cytosol] + L-Proline [cytosol]. L-proline transport via ABC system (periplasm), encoded by (WP_011394820.1 and WP_011394821.1 and WP_011394822.1) or (WP_011395298.1 and WP_011395299.1 and WP_011395300.1) or (WP_011399517.1 and WP_011399518.1 and WP_011399519.1 and WP_011399520.1).
- ATP [cytosol] + H2O [cytosol] + L-Prolinylglycine [periplasm] → ADP [cytosol] + H+ [cytosol] + Phosphate [cytosol] + L-Prolinylglycine [cytosol]. L-Prolinylglycine (Pro-Gly) transport via ABC system (periplasm), encoded by (WP_011394012.1 and WP_011394013.1 and WP_011395741.1 and WP_011395742.1 and WP_011395743.1) or (WP_011394013.1 and WP_011395741.1 and WP_011395742.1 and WP_011395743.1 and WP_011395744.1).
- Sodium [periplasm] + L-Proline [periplasm] → Sodium [cytosol] + L-Proline [cytosol]. Na+/Proline-L symporter (periplasm), encoded by WP_011395734.1.
- ATP [cytosol] + H2O [cytosol] + Putrescine [periplasm] → ADP [cytosol] + H+ [cytosol] + Phosphate [cytosol] + Putrescine [cytosol]. Putrescine transport via ABC system (periplasm) (EC 3.6.3.31), encoded by WP_011399149.1 or (WP_011396103.1 and WP_011396104.1 and WP_011396105.1 and WP_011396106.1).
- Ornithine [cytosol] + Putrescine [periplasm] ⇌ Putrescine [cytosol] + Ornithine [periplasm]. Putrescine/ornithine antiporter (periplasm), no gene assigned.
- Ornithine [cytosol] + L-Arginine [periplasm] ⇌ L-Arginine [cytosol] + Ornithine [periplasm]. Arginine/ornithine antiporter (periplasm), encoded by WP_085944402.1.
- Agmatine [cytosol] + L-Arginine [periplasm] ⇌ L-Arginine [cytosol] + Agmatine [periplasm]. Arginine/agmatine antiport (periplasm), encoded by WP_011399513.1.
- L-Arginine [cytosol] + H+ [periplasm] → H+ [cytosol] + L-Arginine [periplasm]. L-arginine transport out via proton antiport (cytoplasm to periplasm), encoded by WP_011395521.1.
- ATP [cytosol] + H2O [cytosol] + L-Arginine [periplasm] → ADP [cytosol] + L-Arginine [cytosol] + H+ [cytosol] + Phosphate [cytosol]. L-arginine transport via ABC system (periplasm) (EC 3.6.3.21), encoded by (WP_011394855.1 and WP_011394857.1) or (WP_011398953.1 and WP_011398954.1 and WP_011398955.1 and WP_011398956.1) or (WP_011399517.1 and WP_011399518.1 and WP_011399519.1 and WP_011399520.1).
- ATP [cytosol] + H2O [cytosol] + Ornithine [periplasm] → ADP [cytosol] + H+ [cytosol] + Ornithine [cytosol] + Phosphate [cytosol]. Ornithine transport via ABC system (periplasm) (EC 3.6.3.21), encoded by WP_011398953.1 and WP_011398954.1 and WP_011398955.1 and WP_011398956.1.
- H+ [periplasm] + Pyruvate [periplasm] ⇌ H+ [cytosol] + Pyruvate [cytosol]. Pyruvate reversible transport via proton symport (periplasm), encoded by WP_011398818.1.
- Sodium [periplasm] + Pyruvate [periplasm] → Sodium [cytosol] + Pyruvate [cytosol]. Pyruvate transport via sodium symport, encoded by WP_011398818.1.
- ATP [cytosol] + H2O [cytosol] + D-Ribose [periplasm] → ADP [cytosol] + H+ [cytosol] + Phosphate [cytosol] + D-Ribose [cytosol]. D-ribose transport via ABC system (periplasm) (EC 3.6.3.17), encoded by WP_011396344.1.
- ATP [cytosol] + H2O [cytosol] + Spermidine [periplasm] → ADP [cytosol] + H+ [cytosol] + Phosphate [cytosol] + Spermidine [cytosol]. Spermidine transport via ABC system (periplasm) (EC 3.6.3.31), encoded by WP_011396103.1 and WP_011396104.1 and WP_011396105.1 and WP_011396106.1.
- H+ [periplasm] + Thymidine [periplasm] ⇌ H+ [cytosol] + Thymidine [cytosol]. Thymidine transport in via proton symport (periplasm), no gene assigned.
- Toluene [periplasm] ⇌ Toluene [cytosol]. Toluene transport via diffusion, no gene assigned.
- H+ [periplasm] + L-Tyrosine [periplasm] ⇌ H+ [cytosol] + L-Tyrosine [cytosol]. L-tyrosine reversible transport via proton symport (periplasm), encoded by WP_011394911.1.
- Urea [periplasm] ⇌ Urea [cytosol]. Urea transport via facilitate diffusion (periplasm), no gene assigned.
- ATP [cytosol] + H2O [cytosol] + L-Valine [periplasm] → ADP [cytosol] + H+ [cytosol] + Phosphate [cytosol] + L-Valine [cytosol]. L-valine transport via ABC system (periplasm), encoded by (WP_011399517.1 and WP_011399518.1 and WP_011399519.1 and WP_011399520.1) or (WP_011394272.1 and WP_011395193.1 and WP_011395194.1 and WP_011395195.1 and WP_011395196.1) or (WP_011395193.1 and WP_011395194.1 and WP_011395195.1 and WP_011395196.1 and WP_011395197.1).
- H+ [periplasm] + Xanthosine [periplasm] ⇌ H+ [cytosol] + Xanthosine [cytosol]. Xanthosine transport via proton symport (periplasm), no gene assigned.
- L-Arabinose [periplasm] + H+ [periplasm] ⇌ L-Arabinose [cytosol] + H+ [cytosol]. L-arabinose transport via proton symport (periplasm), no gene assigned.
- L-Arabinose [cytosol] + H+ [periplasm] → H+ [cytosol] + L-Arabinose [periplasm]. L-arabinose transport via proton antiport (periplasm), encoded by WP_011400420.1.
- H+ [periplasm] + Arsenate [periplasm] ⇌ Arsenate [cytosol] + H+ [cytosol]. Arsenate reversible transport via symport (periplasm), no gene assigned.
- Arsenate [cytosol] + Sodium [periplasm] → Sodium [cytosol] + Arsenate [periplasm]. Arsenate transporter via sodium antiport (periplasm), encoded by WP_011394494.1.
- ATP [cytosol] + H2O [cytosol] + L-Cysteine [periplasm] → ADP [cytosol] + L-Cysteine [cytosol] + H+ [cytosol] + Phosphate [cytosol]. L-cysteine uptake via ABC system (periplasm) (EC 3.6.3.21), encoded by WP_011397553.1 and WP_011397554.1 and WP_011397555.1.
- L-Cysteine [cytosol] → L-Cysteine [periplasm]. L-cysteine export via facilitated transport, encoded by WP_011394186.1 or WP_011395730.1.
- H+ [periplasm] + D Arabinose [periplasm] → H+ [cytosol] + D Arabinose [cytosol]. D-arabinose transport via proton symport (periplasm), encoded by WP_011395834.1.
- H+ [periplasm] + D Arabinose [cytosol] → H+ [cytosol] + D Arabinose [periplasm]. D-arabinose transport via proton antiport (periplasm), encoded by WP_011400154.1 or WP_011400420.1.
- H+ [cytosol] + Indole [cytosol] → H+ [periplasm] + Indole [periplasm]. Indole transport via proton symport, irreversible (periplasm), encoded by WP_011397588.1 or (WP_011397587.1 and WP_011397588.1) or (WP_011397587.1 and WP_011397588.1 and WP_011399704.1).
- H+ [periplasm] + Indole [periplasm] ⇌ H+ [cytosol] + Indole [cytosol]. Indole transport via proton symport, reversible (periplasm), no gene assigned.
- ATP [cytosol] + H2O [cytosol] + L-Lysine [periplasm] → ADP [cytosol] + H+ [cytosol] + L-Lysine [cytosol] + Phosphate [cytosol]. L-lysine transport via ABC system (periplasm) (EC 3.6.3.21), encoded by (WP_011394855.1 and WP_011394857.1) or (WP_011398953.1 and WP_011398954.1 and WP_011398955.1 and WP_011398956.1).
- L-Lysine [cytosol] + H+ [periplasm] → H+ [cytosol] + L-Lysine [periplasm]. L-lysine transport out via proton antiport (cytoplasm to periplasm), encoded by WP_011395521.1 or WP_011397983.1.
- H+ [periplasm] + Melibiose [periplasm] → H+ [cytosol] + Melibiose [cytosol]. Melibiose transport in via symport (periplasm), no gene assigned.
- Melibiose [cytosol] + H+ [periplasm] → H+ [cytosol] + Melibiose [periplasm]. Melibiose transport in via antiport (periplasm), encoded by WP_011400420.1.
- ATP [cytosol] + H2O [cytosol] + L-Threonine [periplasm] → ADP [cytosol] + H+ [cytosol] + Phosphate [cytosol] + L-Threonine [cytosol]. L-threonine transport via ABC system (periplasm), encoded by (WP_011394272.1 and WP_011395193.1 and WP_011395194.1 and WP_011395195.1 and WP_011395196.1) or (WP_011395193.1 and WP_011395194.1 and WP_011395195.1 and WP_011395196.1 and WP_011395197.1).
- L-Threonine [cytosol] + H+ [periplasm] → H+ [cytosol] + L-Threonine [periplasm]. L-threonine efflux transport via proton antiport (periplasm), encoded by WP_011399793.1.